A KEGG organism pathway
Organism: Thermoanaerobacter pseudethanolicus (Prokaryotes > Bacteria > Clostridia > Thermoanaerobacter)
Genes are placed on KEGG's reference pathway by orthology. The organism may not use every step.

Reactions
L-Aspartate => 4-Phospho-L-aspartate. ATP + L-Aspartate <=> ADP + 4-Phospho-L-aspartate (R00480, EC 2.7.2.4). Catalysed by aspartate kinase: Teth39_1198.
Pyruvate + L-Aspartate 4-semialdehyde => (2S,4S)-4-Hydroxy-2,3,4,5-tetrahydrodipicolinate. L-Aspartate 4-semialdehyde + Pyruvate <=> (2S,4S)-4-Hydroxy-2,3,4,5-tetrahydrodipicolinate + H2O (R10147, EC 4.3.3.7). Catalysed by 4-hydroxy-tetrahydrodipicolinate synthase: Teth39_1502.
(2S,4S)-4-Hydroxy-2,3,4,5-tetrahydrodipicolinate => 2,3,4,5-Tetrahydrodipicolinate. 2,3,4,5-Tetrahydrodipicolinate + NAD+ + H2O <=> (2S,4S)-4-Hydroxy-2,3,4,5-tetrahydrodipicolinate + NADH + H+ (R04198, EC 1.17.1.8). Catalysed by 4-hydroxy-tetrahydrodipicolinate reductase: Teth39_1503.
(2S,4S)-4-Hydroxy-2,3,4,5-tetrahydrodipicolinate => 2,3,4,5-Tetrahydrodipicolinate. 2,3,4,5-Tetrahydrodipicolinate + NADP+ + H2O <=> (2S,4S)-4-Hydroxy-2,3,4,5-tetrahydrodipicolinate + NADPH + H+ (R04199, EC 1.17.1.8). Catalysed by 4-hydroxy-tetrahydrodipicolinate reductase: Teth39_1503.

Other genes on the map
Teth39_1501: aspartate-semialdehyde dehydrogenase [K00133; EC 1.2.1.11]

This pathway is Monobactam biosynthesis - Thermoanaerobacter pseudethanolicus.
KEGG pathway tpd00261
Class: Metabolism > Biosynthesis of other secondary metabolites
